Target: A6JH93
Organism: Rattus norvegicus (translated from human by orthology)
Evidence: text mining, prediction, high-throughput screens or automatic expansion of pathway diagrams; not curated as such by hand
Identifier: A6JH93

Text-mined or predicted regulation:
Kmt2a induces transcription of A6JH93 [ExTRI; PMID 10706136]
Pax5 induces transcription of A6JH93 [ExTRI; PMID 9808580]
Transcription factors without a cited paper, each regulates transcription of A6JH93: A0A8I5ZMQ8, Gata3 [PAZAR, DoRothEA confidence D]; Myc [RegNetwork, TRED, DoRothEA confidence D]